Organism: Homo sapiens
Evidence: text mining, prediction, high-throughput screens or automatic expansion of pathway diagrams; not curated as such by hand

Text-mined or predicted regulation:
1. Transcription factors without a cited paper, each regulates transcription of [this gene product]: CEBPA, CTCF, E2F4, EGR1, ESR1, FOXA1, HNF4A, MITF, TFAP2C, ZNF263 [PAZAR, DoRothEA confidence D]; MAFF, MAFK [ENCODE-proximal]; MBD2 [ReMap, DoRothEA confidence D]

Target: IDUA
Identifier: P35475
Protein name: Alpha-L-iduronidase